Organism: Coffea canephora
Source: MapMan bin assignment (PLAZA 5.0)

Genes assigned to this bin (1):
- Cc11_g14610

MapMan bin: RNA processing > pre-mRNA splicing > U2-type-intron-specific major spliceosome > U1 small nuclear ribonucleoprotein particle (snRNP) > accessory protein activities > pre-mRNA splicing factor (RBM25)
Identifier: 16.2.1.1.5.1
Parent bin: RNA processing > pre-mRNA splicing > U2-type-intron-specific major spliceosome > U1 small nuclear ribonucleoprotein particle (snRNP) > accessory protein activities
